Organism: Jeotgalibacillus malaysiensis, genome GCF_000818095.1 (Bacilli); 12 of 14 orthologous groups of one pathway present.

- GlnS, Glutamyl-tRNA synthetase (COG0008; EC 6.1.1.17): JMA_RS00635 (WP_039806235.1, 485 aa)
- HemA, Glutamyl-tRNA reductase (COG0373; EC 1.2.1.70): JMA_RS11535 (WP_039810155.1, 444 aa)
- HemL, Glutamate-1-semialdehyde aminotransferase (COG0001; EC 5.4.3.8): JMA_RS06240 (WP_039808134.1, 428 aa), JMA_RS11510 (WP_039810145.1, 431 aa)
- HemB, Delta-aminolevulinic acid dehydratase (porphobilinogen synthase) (COG0113; EC 4.2.1.24): JMA_RS11515 (WP_039810147.1, 326 aa)
- HemC, Porphobilinogen deaminase (COG0181; EC 2.5.1.61): JMA_RS11525 (WP_039810151.1, 310 aa)
- HemD, Uroporphyrinogen-III synthase (COG1587; EC 4.2.1.75): JMA_RS11520 (WP_039810149.1, 251 aa), JMA_RS12085 (WP_052268697.1, 288 aa)
- HemE, Uroporphyrinogen-III decarboxylase (COG0407; EC 4.1.1.37): JMA_RS06730 (WP_039808343.1, 343 aa)
- HemN, Coproporphyrinogen III oxidase, SAM-dependent (COG0635; EC 1.3.98.3): JMA_RS10765 (WP_039809827.1, 377 aa)
- FldA, Protoporphyrinogen IX dehydrogenase (menaquionone) (COG0716; EC 1.3.5.3): JMA_RS05275 (WP_162182129.1, 147 aa)
- HemY, Protoporphyrinogen IX oxidase (COG1232; EC 1.3.3.4): JMA_RS06740 (WP_236953586.1, 468 aa)
- HemH, Protoheme ferro-lyase (ferrochelatase) (COG0276; EC 4.99.1.1): JMA_RS06735 (WP_039808346.1, 309 aa)
- CysG2, Siroheme synthase (precorrin-2 oxidase/ferrochelatase domain) (COG1648; EC 1.3.1.76): JMA_RS12090 (WP_039810431.1, 203 aa)
Not found in this genome: HemF (COG0408), HemJ (COG1981)

Pathway or system: Heme biosynthesis.
